superpathway of anthocyanin biosynthesis (from pelargonidin 3-O-glucoside)

Organism: Catharanthus roseus
Source: CroseusCyc enzyme list, placed on PMN pathways by enzyme name (computationally predicted pathway/genome database)

Identifier: PWY-5312
Pathway class: Anthocyanin Biosynthesis
Sub-pathways: pelargonidin conjugates biosynthesis; salvianin biosynthesis
Expected taxonomic range: Spermatophyta
Expected taxonomic range: Magnoliopsida
References: PMID 11809447, 10066805, 10845463, 12481098, 15842621, 15165190, 11905966, 751641, 11598135

Summary (from the reference record of this pathway):
General background: The superpathway of anthocyanin biosynthesis that originates from pelargonidin 3-O-glucoside comprises the formation of compounds such as salvianin, anthocyanidin sophoroside and pelargondin conjugates. Those anthocyanins contribute to the wide variation of flower colors in various species being likewise attractive for pollinating insects and floriculturists. Salvianin, the predominant anthocyanin causing the scarlet flower coloration of Salvia splendens has two malonyl groups linked to the 4" and 6"-hydroxyl groups of the 5-glucosyl moiety [PMID 11809447]. Its biosynthesis represents a species-specific variety of the decoration of pelargonin that involves glucosylation and aromatic and aliphatic acylation to increase stability, solubility and color variation of the chromophoric anthocyanins [PMID 10066805] [PMID 10845463]. Anthocyanins are produced in two distinguished sets of reactions, the first one (early-stage) leading to the first stable anthocyanidin, i.e. anthocyanidin-3-O-glucosides and the second one (late-stage) comprising further modification of those compounds such as glycosylation, acylation and methylation. These late-stage reactions are concerned with fine adjustment for a variety of floral color which is diverse and less understood than the steps involved in the early-stage reactions [PMID 10066805] [PMID 10845463]. The decoration of pelargonidin is typical for a variety of plants such as Perilla frutescens, Verbena hybrida, Silene dioica [PMID 10066805] and Dahlia variabilis [PMID 12481098]. Many of the above mentioned plants are characterized by anthocyanins that are intermediately 5-O-glucosylated. Antocyanidins often occur as sophoroside, i.e. a diglucoside that consists of glucose attached to the 2''-O-position of the 3-O-glucose moiety of anthocyanidins. The anthocyanidin that confers the bright blue color to Ipomoea nil (a member of the Convolvulacea) is a sophoroside that forms a complex with several caffeoyl residues, known as Wedding Bells Anthocyanin (HBA). Reddish-brown flowers of dusky mutants of Ipomoea nil contain Heavenly Blue Antocyanin (WBA) representing the most favorite flower hue for Japanese floriculturists [PMID 15842621]. About the pathways: Salvianin Pelargonidin 3-O-β-D-glucoside represents the starting compound that is stepwise converted into bisdemalonylsalvianin, the precursor for the aliphatic acylation with malonyl-CoA. Those reactions involve 5-O-glucosylation [PMID 10066805] and 3-aromatic acylation with caffeic acid [PMID 10845463] which may proceed via two parallel pathway branches. Bisdemalonylsalvianin is further malonylated twice on its 5-O-glucosidic moiety which is carried out by two different regio-specific malonyltransferases [PMID 11598135] [PMID 15165190]. Pelargonidin conjugates The 5-O-glucosylation of anthocyanidin-3-O-glucosides, catalyzed by the anthocyanin 5-O-glucosyltransferase (5-GT) does not significantly change the color of anthocyanins but is important for further modification of anthocyanin molecules [PMID 11905966] [PMID 10066805]. A significant contribution to intensification of color and color shift towards blue is accomplished by aromatic acylation with hydroxycinnamic acids of the anthocyanin molecules due to a bathochromic shift. The enzyme catalyzing this step, anthocyanin 3-O-glucoside-6"-O-acyltransferase has been characterized in Perilla frutescens [PMID 10845463]. The exact metabolic succession of aromatic acylation (C-ring 3-position, A-ring 5-position) of the anthocyanin glucosides (mono-, diglucoside) is not known and may depend on the species involved. The malonylation of anthocyanins, for instance catalyzed by the anthocyanidin 3-O-glucoside-6"-O-malonyltransferase [PMID 12481098] generally occurs under strict regiocontrol during the late stage of their biosynthesis. Other modifications of the anthocyanins involve further glycosylations catalyzed by anthocyanidin 3-O-glucoside-6"-O-rhamnosyltransferase and anthocyanidin 3-O-rutinoside-5-O-glucosyltransferase [PMID 751641]. Anthocyanin sophoroside The crucial step in the formation of anthocyanidin sophoroside as precursors for HBA and WBA in Ipomoea is catalyzed by the anthocyanidin 3-O-glucoside 2-O''-glucosyltransferase (3GGT). The enzyme adds glucose to anthocyanidin 3-glucosides at the 2''-O-position of the glucose moiety forming the corresponding sophorosides. Although the enzyme accepts all three major anthocyanidin 3-O-glucoside, anthocyanidin 3,5-diglucoside are not suitable substrates for the 3GGT [PMID 15842621].

Steps:
1. UDP-α-D-glucose + pelargonidin-3-O-β-D-glucoside => pelargonidin 3-O-sophoroside + UDP + H+ (EC 2.4.1.-; RXN-8177)
   enzyme: anthocyanidin 3-O-glucoside 2''-O-glucosyltransferase, encoded by CRO_117599, CRO_121546, CRO_102478
[pelargonidin conjugates biosynthesis]
2. UDP-β-L-rhamnose + pelargonidin-3-O-β-D-glucoside => pelargonidin-3-O-rutinoside + UDP + H+ (EC 2.4.1.-; RXN-7830)
   no enzyme is linked to this step in the database
3. UDP-α-D-glucose + pelargonidin-3-O-rutinoside => pelargonidin-3-O-rutinoside-5-O-β-D-glucoside + UDP + H+ (EC 2.4.1.116; RXN-7832)
   no enzyme is linked to this step in the database
4. pelargonidin-3-O-β-D-glucoside + UDP-α-D-glucose => pelargonidin-3,5-di-O-β-D-glucoside + UDP (EC 2.4.1; RXN-7828)
   no enzyme is linked to this step in the database
5. pelargonidin-3-O-β-D-glucoside + malonyl-CoA => pelargonidin-3-O-(6-O-malonyl-β-D-glucoside) + coenzyme A (EC 2.3.1.171; RXN-7834)
   enzyme: pelargonidin 3-O-glucoside 6\"-O-malonyltransferase, encoded by CRO_108280
6. pelargonidin-3-O-β-D-glucoside + (E)-caffeoyl-CoA => pelargonidin 3-O-β-D-caffeoylglucoside + pelargonidin 3-O-β-D-caffeoylglucoside + coenzyme A (EC 2.3.1; RXN-7997)
   enzyme: pelargonidin 3-O-glucoside 6''-O-caffeoyltransferase, encoded by CRO_132132, CRO_125681
7. (E)-4-coumaroyl-CoA + pelargonidin-3-O-β-D-glucoside => pelargonidin 3-O-β-D-p-coumaroylglucoside + coenzyme A (EC 2.3.1.-; RXN-7998)
   enzyme: pelargonidin 3-O-glucoside 6''-O-p-coumaroyltransferase, encoded by CRO_132132, CRO_125681
   enzyme: anthocyanidin 3-O-glucoside 6''-O-acyltransferase, encoded by CRO_129045, CRO_139082
[salvianin biosynthesis]
8. UDP-α-D-glucose + pelargonidin 3-O-β-D-caffeoylglucoside => bisdemalonylsalvianin + UDP (EC 2.4.1; RXN-8140)
   no enzyme is linked to this step in the database
   follows step 6
9. pelargonidin-3,5-di-O-β-D-glucoside + (E)-caffeoyl-CoA => bisdemalonylsalvianin + coenzyme A (EC 2.3.1; RXN-8138)
   enzyme: caffeoyl-CoA:pelargonidin-3,5-diglucoside-6''-O-acyltransferase, encoded by CRO_132132, CRO_125681
   follows step 4
10. bisdemalonylsalvianin + malonyl-CoA => coenzyme A + monodemalonylsalvianin (EC 2.3.1.172; 2.3.1.172-RXN)
   no enzyme is linked to this step in the database
   follows step 8
11. monodemalonylsalvianin + malonyl-CoA => salvianin + coenzyme A (EC 2.3.1.214; RXN-8139)
   no enzyme is linked to this step in the database

Genes (8): CRO_117599, CRO_121546, CRO_102478, CRO_108280, CRO_132132, CRO_125681, CRO_129045, CRO_139082
